Organism: Chitinophaga japonensis. Proteins placed by automatic annotation (unreviewed entries).

Sub-pathway: (S)-dihydroorotate from bicarbonate
Step 1 of 3: carbamoyl-phosphate synthase (glutamine-hydrolyzing) (EC 6.3.5.5); glutaminase (EC 3.5.1.2). Genes: carA (LX66_2209, A0A562T4H1)
  hydrogencarbonate + L-glutamine + 2 ATP + H2O = carbamoyl phosphate + L-glutamate + 2 ADP + phosphate + 2 H(+) [RHEA:18633]
  L-glutamine + H2O = L-glutamate + NH4(+) [RHEA:15889]
Step 2 of 3: aspartate carbamoyltransferase (EC 2.1.3.2). Genes: pyrB (LX66_4992, A0A562SP04)
  carbamoyl phosphate + L-aspartate = N-carbamoyl-L-aspartate + phosphate + H(+) [RHEA:20013]

Sub-pathway: orotate from (S)-dihydroorotate (quinone route)
Step 1 of 1: dihydroorotate dehydrogenase (quinone) (EC 1.3.5.2). Genes: pyrD (LX66_0422, A0A562TBX9)
  (S)-dihydroorotate + a quinone = orotate + a quinol [RHEA:30187]

Sub-pathway: UMP from orotate
Step 1 of 2: orotate phosphoribosyltransferase (EC 2.4.2.10). Genes: pyrE (LX66_4688, A0A562SSY7)
  orotidine 5'-phosphate + diphosphate = orotate + 5-phospho-alpha-D-ribose 1-diphosphate [RHEA:10380]
Step 2 of 2: orotidine-5'-phosphate decarboxylase (EC 4.1.1.23). Genes: LX66_5320 (A0A562SM46)
  orotidine 5'-phosphate + H(+) = UMP + CO2 [RHEA:11596]

Not placed at a step:
Other members. Genes: LX66_4405 (A0A562SSD5)

Pathway: UMP biosynthesis via de novo pathway (pyrimidine metabolism) in Chitinophaga japonensis.
